Molybdopterin biosynthesis in Kushneria konosiri

Class: Cofactor biosynthesis. Proteins placed by automatic annotation (unreviewed entries).

Member: molybdopterin synthase (EC 2.8.1.12). Genes: B9G99_15525 (A0A2Z2H9H2)
  2 [molybdopterin-synthase sulfur-carrier protein]-C-terminal-Gly-aminoethanethioate + cyclic pyranopterin phosphate + H2O = molybdopterin + 2 [molybdopterin-synthase sulfur-carrier protein]-C-terminal Gly-Gly + 2 H(+) [RHEA:26333]
Member: molybdopterin molybdotransferase (EC 2.10.1.1). Genes: B9G99_14640 (A0A2Z2HK61), B9G99_15535 (A0A2Z2HKH8)
  adenylyl-molybdopterin + molybdate = Mo-molybdopterin + AMP + H(+) [RHEA:35047]
Member: GTP 3',8-cyclase (EC 4.1.99.22). Genes: moaA (B9G99_15520, A0A2Z2H9S8)
  GTP + AH2 + S-adenosyl-L-methionine = (8S)-3',8-cyclo-7,8-dihydroguanosine 5'-triphosphate + 5'-deoxyadenosine + L-methionine + A + H(+) [RHEA:49576]
Member: cyclic pyranopterin monophosphate synthase (EC 4.6.1.17). Genes: moaC (B9G99_15530, A0A2Z2HF64)
  (8S)-3',8-cyclo-7,8-dihydroguanosine 5'-triphosphate = cyclic pyranopterin phosphate + diphosphate [RHEA:49580]
Other members. Genes: B9G99_14645 (A0A2Z2H936)
